Menaquinone biosynthesis in Pseudoblastomonas halimionae

Class: Quinol/quinone metabolism. Proteins placed by automatic annotation (unreviewed entries).

Sub-pathway: menaquinol from 1,4-dihydroxy-2-naphthoate
Step 2 of 2: demethylmenaquinone methyltransferase (EC 2.1.1.163); 2-methoxy-6-polyprenyl-1,4-benzoquinol methylase (EC 2.1.1.201). Genes: ubiE (GRI68_01090, A0A6I4U0L8)
  a 2-demethylmenaquinol + S-adenosyl-L-methionine = a menaquinol + S-adenosyl-L-homocysteine + H(+) [RHEA:42640]
  a 2-methoxy-6-(all-trans-polyprenyl)benzene-1,4-diol + S-adenosyl-L-methionine = a 5-methoxy-2-methyl-3-(all-trans-polyprenyl)benzene-1,4-diol + S-adenosyl-L-homocysteine + H(+) [RHEA:28286]
